Regulon: MYB74 targets
Species: Arabidopsis thaliana
Database: PlantRegMap
Transcription factor gene: AT4G05100
Family: MYB
Product: myb domain protein 74
Method: promoter scan with the factor's binding motif, no further support

Genes with the motif in their promoter (243):
ABCG2, ADT6, ALDH3F1, APO1, APX5, AT1G03040, AT1G05270, AT1G06000, AT1G06002, AT1G06960, AT1G07450, AT1G08125, AT1G12050, AT1G12570, AT1G15175, AT1G15180, AT1G15470, AT1G16310, AT1G18270, AT1G18280, AT1G18735, AT1G20220, AT1G20680, AT1G21475, AT1G22630,
AT1G23650, AT1G23965, AT1G24010, AT1G25472, AT1G26660, AT1G27590, AT1G28610, AT1G29357, AT1G36675, AT1G48570, AT1G53200, AT1G55430, AT1G56020, AT1G58320, AT1G58420, AT1G64190, AT1G66480, AT1G68670, AT1G70050, AT1G71691, AT1G71970, AT1G72810, AT1G73530, AT1G75150, AT1G75160,
AT1G77620, AT1G79990, AT2G06845, AT2G17787, AT2G20670, AT2G21210, AT2G22930, AT2G25420, AT2G25980, AT2G28940, AT2G29040, AT2G33850, AT2G39690, AT2G42150, AT2G44660, AT2G48160, AT3G01325, AT3G01820, AT3G01830, AT3G02315, AT3G02468, AT3G04220, AT3G06778, AT3G07460, AT3G07470,
AT3G07480, AT3G09570, AT3G11320, AT3G13240, AT3G16210, AT3G16940, AT3G18535, AT3G18900, AT3G18957, AT3G18960, AT3G20150, AT3G27570, AT3G29630, AT3G29680, AT3G32896, AT3G32905, AT3G42728, AT3G44765, AT3G45430, AT3G49440, AT3G49450, AT3G50250, AT3G53220, AT3G66652, AT4G00200,
AT4G00695, AT4G02420, AT4G02450, AT4G03723, AT4G08690, AT4G12900, AT4G19270, AT4G22212, AT4G26880, AT4G27020, AT4G27190, AT4G27570, AT4G29020, AT4G33820, AT4G33910, AT4G35880, AT4G39230, AT5G06610, AT5G10660, AT5G10770, AT5G10920, AT5G11570, AT5G11580, AT5G11880, AT5G14980,
AT5G16920, AT5G17040, AT5G17410, AT5G19440, AT5G20500, AT5G23280, AT5G23820, AT5G26670, AT5G27967, AT5G29044, AT5G29070, AT5G29624, AT5G36920, AT5G37870, AT5G40070, AT5G40140, AT5G40847, AT5G41460, AT5G43403, AT5G44400, AT5G46150, AT5G46200, AT5G47250, AT5G47700, AT5G47710,
AT5G49860, AT5G51950, AT5G52550, AT5G52552, AT5G55340, AT5G55620, AT5G59105, AT5G61300, AT5G62210, AT5G63740, AT5G67130, ATG8F, ATL8, ATMG00730, ATSAC1, AVP1, BASS2, BBX18, BG1, BIO1, CAB3, CASP5, CIPK23, CLPP4, CM1,
CNGC8, CRF12, CYP82F1, DCP1, DOT1, ECP63, FAAH, FADA, FMO GS-OX1, G18F, G6PD3, GLN1.3, GLT1, GSH2, GSTF11, KCS13, KEA1, KTI1, LAP1, LCR12, LPP3, LPR1, LTPG2, LYK2, LYM3,
MEO, MKP2, MMZ1, MRB1, MYB6, NF-YA6, NIA1, NIP7;1, PHT2;1, PIE1, PKP-ALPHA, PLA2-ALPHA, PLDBETA2, Pnsl5, PSAH-1, PSK2, PTR6, RAD23C, RGE1, RLP35, RLP36, RS40, RTFL14, SAMDC, SAPX,
SCRL27, SDRB, SEC15B, SHS1, SIP1A, SRP3, STY46, STZ, SWI3B, TAS2, TPX1, TRX1, UGT78D3, UGT89B1, UPM1, USP, VTC5, XTH5
